Protoporphyrin-IX biosynthesis in Micromonospora echinospora

Class: Porphyrin-containing compound metabolism. Proteins placed by automatic annotation (unreviewed entries).

Sub-pathway: 5-aminolevulinate from L-glutamyl-tRNA(Glu)
Step 1 of 2: glutamyl-tRNA reductase (EC 1.2.1.70). Genes: hemA (GA0070618_2711, A0A1C4X358)
  (S)-4-amino-5-oxopentanoate + tRNA(Glu) + NADP(+) = L-glutamyl-tRNA(Glu) + NADPH + H(+) [RHEA:12344]
Step 2 of 2: glutamate-1-semialdehyde 2,1-aminomutase (EC 5.4.3.8). Genes: hemL (GA0070618_1674, A0A1C4VXZ7)
  (S)-4-amino-5-oxopentanoate = 5-aminolevulinate [RHEA:14265]

Sub-pathway: coproporphyrinogen-III from 5-aminolevulinate
Step 1 of 4: porphobilinogen synthase (EC 4.2.1.24). Genes: GA0070618_2714 (A0A1C4X357)
  2 5-aminolevulinate = porphobilinogen + 2 H2O + H(+) [RHEA:24064]
Step 4 of 4: uroporphyrinogen decarboxylase (EC 4.1.1.37). Genes: hemE (GA0070618_0329, A0A1C4UH59)
  uroporphyrinogen III + 4 H(+) = coproporphyrinogen III + 4 CO2 [RHEA:19865]
